# Pentose phosphate pathway - Kocuria palustris
KEGG pathway kpl00030
Organism: Kocuria palustris (Prokaryotes > Bacteria > Actinomycetota > Kocuria)
Derived from the reference map by orthology, which does not show that the pathway is active here.
Class: Metabolism > Carbohydrate metabolism

Pentose phosphate pathway (Pentose phosphate cycle) (module M00004, complete in this genome)
Step 1: beta-D-Glucose 6-phosphate => D-Glucono-1,5-lactone 6-phosphate. beta-D-Glucose 6-phosphate + NADP+ <=> D-Glucono-1,5-lactone 6-phosphate + NADPH + H+ (R02736, EC 1.1.1.363, 1.1.1.49). Catalysed by glucose-6-phosphate 1-dehydrogenase: KPaMU14_06155, KPaMU14_11385. Alternatively: beta-D-Glucose 6-phosphate + NAD+ <=> D-Glucono-1,5-lactone 6-phosphate + NADH + H+ (R10907, EC 1.1.1.363). Catalysed by glucose-6-phosphate 1-dehydrogenase: KPaMU14_06155, KPaMU14_11385.
Step 2: D-Glucono-1,5-lactone 6-phosphate => 6-Phospho-D-gluconate. D-Glucono-1,5-lactone 6-phosphate + H2O <=> 6-Phospho-D-gluconate (R02035, EC 3.1.1.31). Catalysed by 6-phosphogluconolactonase: KPaMU14_06145.
Step 3: 6-Phospho-D-gluconate => D-Ribulose 5-phosphate. 6-Phospho-D-gluconate + NADP+ <=> D-Ribulose 5-phosphate + CO2 + NADPH + H+ (R01528, EC 1.1.1.44). Catalysed by 6-phosphogluconate dehydrogenase: KPaMU14_04755. Alternatively: 6-Phospho-D-gluconate + NAD+ <=> D-Ribulose 5-phosphate + CO2 + NADH + H+ (R10221, EC 1.1.1.343). Catalysed by 6-phosphogluconate dehydrogenase: KPaMU14_04755.
Step 4: D-Ribulose 5-phosphate <=> D-Xylulose 5-phosphate (R01529, EC 5.1.3.1). Catalysed by ribulose-phosphate 3-epimerase: KPaMU14_06845.
Step 5: From the product of step 3: D-Ribulose 5-phosphate <=> D-Ribose 5-phosphate. D-Ribose 5-phosphate <=> D-Ribulose 5-phosphate (R01056, EC 5.3.1.6). Catalysed by ribose 5-phosphate isomerase B: KPaMU14_00725, KPaMU14_04990.
Step 6: D-Ribose 5-phosphate + D-Xylulose 5-phosphate <=> Sedoheptulose 7-phosphate + D-Glyceraldehyde 3-phosphate. Sedoheptulose 7-phosphate + D-Glyceraldehyde 3-phosphate <=> D-Ribose 5-phosphate + D-Xylulose 5-phosphate (R01641, EC 2.2.1.1). Catalysed by transketolase: KPaMU14_06170.
Step 7: Sedoheptulose 7-phosphate + D-Glyceraldehyde 3-phosphate <=> D-Erythrose 4-phosphate + D-Fructose 6-phosphate (R08575, EC 2.2.1.2). Catalysed by transaldolase: KPaMU14_06165.
Step 8: D-Erythrose 4-phosphate + D-Xylulose 5-phosphate <=> D-Fructose 6-phosphate + D-Glyceraldehyde 3-phosphate. D-Fructose 6-phosphate + D-Glyceraldehyde 3-phosphate <=> D-Erythrose 4-phosphate + D-Xylulose 5-phosphate (R01067, EC 2.2.1.1). Catalysed by transketolase: KPaMU14_06170.
Step 9: D-Fructose 6-phosphate <=> alpha-D-Glucose 6-phosphate. alpha-D-Glucose 6-phosphate <=> D-Fructose 6-phosphate (R13199, EC 5.3.1.9). Catalysed by glucose-6-phosphate isomerase: KPaMU14_06160.
Step 10: alpha-D-Glucose 6-phosphate <=> beta-D-Glucose 6-phosphate (R02739, EC 5.3.1.9). Catalysed by glucose-6-phosphate isomerase: KPaMU14_06160.

Formaldehyde assimilation, ribulose monophosphate pathway (module M00345, complete in this genome)
Step 1: D-Ribulose 5-phosphate + Formaldehyde <=> D-arabino-Hex-3-ulose 6-phosphate (R05338, EC 4.1.2.43). Catalysed by 3-hexulose-6-phosphate synthase: KPaMU14_03840.
Step 2: D-arabino-Hex-3-ulose 6-phosphate <=> D-Fructose 6-phosphate (R05339, EC 5.3.1.27). Catalysed by 6-phospho-3-hexuloisomerase: KPaMU14_03845.
Step 3: D-Fructose 6-phosphate => D-Fructose 1,6-bisphosphate. ATP + D-Fructose 6-phosphate <=> ADP + D-Fructose 1,6-bisphosphate (R00756, EC 2.7.1.11). Catalysed by ATP-dependent phosphofructokinase / diphosphate-dependent phosphofructokinase: KPaMU14_10065.
Step 4: D-Fructose 1,6-bisphosphate <=> D-Glyceraldehyde 3-phosphate. D-Fructose 1,6-bisphosphate <=> Glycerone phosphate + D-Glyceraldehyde 3-phosphate (R01068, EC 4.1.2.13). Catalysed by fructose-bisphosphate aldolase, class II: KPaMU14_11470.

Further reactions
D-Ribose 5-phosphate <=> 5-Phospho-alpha-D-ribose 1-diphosphate. ATP + D-Ribose 5-phosphate <=> AMP + 5-Phospho-alpha-D-ribose 1-diphosphate (R01049, EC 2.7.6.1). Catalysed by ribose-phosphate pyrophosphokinase: KPaMU14_09320.
D-Fructose 6-phosphate <=> D-Fructose 1,6-bisphosphate. Diphosphate + D-Fructose 6-phosphate <=> Orthophosphate + D-Fructose 1,6-bisphosphate (R00764, EC 2.7.1.90). Catalysed by ATP-dependent phosphofructokinase / diphosphate-dependent phosphofructokinase: KPaMU14_10065.
D-Fructose 1,6-bisphosphate => D-Fructose 6-phosphate. D-Fructose 1,6-bisphosphate + H2O <=> D-Fructose 6-phosphate + Orthophosphate (R00762, EC 3.1.3.11). Catalysed by fructose-1,6-bisphosphatase II: KPaMU14_09435.
alpha-D-Glucose 6-phosphate <=> beta-D-Fructose 6-phosphate (R02740, EC 5.3.1.9). Catalysed by glucose-6-phosphate isomerase: KPaMU14_06160.
D-Gluconic acid => 6-Phospho-D-gluconate. ATP + D-Gluconic acid <=> ADP + 6-Phospho-D-gluconate (R01737, EC 2.7.1.12). Catalysed by gluconokinase: KPaMU14_06350; gluconokinase: KPaMU14_11375.
D-Ribose <=> D-Ribose 5-phosphate. ATP + D-Ribose <=> ADP + D-Ribose 5-phosphate (R01051, EC 2.7.1.15). Catalysed by ribokinase: KPaMU14_01410.
alpha-D-Ribose 1-phosphate <=> D-Ribose 5-phosphate (R01057, EC 5.4.2.2). Catalysed by phosphoglucomutase: KPaMU14_01405.
2-Deoxy-D-ribose 5-phosphate <=> D-Glyceraldehyde 3-phosphate. 2-Deoxy-D-ribose 5-phosphate <=> D-Glyceraldehyde 3-phosphate + Acetaldehyde (R01066, EC 4.1.2.4). Catalysed by deoxyribose-phosphate aldolase: KPaMU14_09175.
Deoxyribose <=> 2-Deoxy-D-ribose 5-phosphate. 2-Deoxy-D-ribose 5-phosphate + ADP <=> Deoxyribose + ATP (R02750, EC 2.7.1.15). Catalysed by ribokinase: KPaMU14_01410.

Modules complete in this genome
Formaldehyde assimilation, ribulose monophosphate pathway (M00345)
Pentose phosphate pathway (Pentose phosphate cycle) (M00004)
PRPP biosynthesis, ribose-5P => PRPP (M00005)
Pentose phosphate pathway, oxidative phase, glucose-6P => ribulose-5P (M00006)
Pentose phosphate pathway, non-oxidative phase, fructose-6P => ribose-5P (M00007)
